Organism: Paenibacillus beijingensis. Proteins placed by automatic annotation (unreviewed entries).

Sub-pathway: AMP from IMP
Step 1 of 2: adenylosuccinate synthase (EC 6.3.4.4). Genes: purA (VN24_10030, A0A0D5NIB7)
  IMP + L-aspartate + GTP = N(6)-(1,2-dicarboxyethyl)-AMP + GDP + phosphate + 2 H(+) [RHEA:15753]
Step 2 of 2: adenylosuccinate lyase (EC 4.3.2.2). Genes: VN24_06875 (A0A0D5NHF4)
  (2S)-2-[5-amino-1-(5-phospho-beta-D-ribosyl)imidazole-4-carboxamido]succinate = 5-amino-1-(5-phospho-beta-D-ribosyl)imidazole-4-carboxamide + fumarate [RHEA:23920]
  N(6)-(1,2-dicarboxyethyl)-AMP = fumarate + AMP [RHEA:16853]

Pathway: AMP biosynthesis via de novo pathway (purine metabolism) in Paenibacillus beijingensis.
